Phytohormone action > gibberellin > modification and degradation
Sequoiadendron giganteum, MapMan bin assignment (PLAZA 5.0)

Identifier: 11.6.3
Parent bin: Phytohormone action > gibberellin
Child terms with annotated genes: Phytohormone action > gibberellin > modification and degradation > SAM-dependent carboxyl methyltransferase (GAMT) (14); Phytohormone action > gibberellin > modification and degradation > gibberellin-A12 hydration enzyme (GAS2) (2)

Phytohormone action > gibberellin > modification and degradation > SAM-dependent carboxyl methyltransferase (GAMT) (14):
SEGI_11382, SEGI_12169, SEGI_37081, SEGI_04746, SEGI_15650, SEGI_11376, SEGI_02660, SEGI_05580, SEGI_29934, SEGI_07758, SEGI_31092, SEGI_19530, SEGI_03521, SEGI_35387

Phytohormone action > gibberellin > modification and degradation > gibberellin-A12 hydration enzyme (GAS2) (2):
SEGI_09443, SEGI_14507
